Gut microbiome atlas model msp_0764: Inositol phosphate metabolism
Organism: unclassified Alistipes (metagenomic species pangenome msp_0764)
4 reactions.
The model file names no subsystems; reactions are grouped by the subsystem or pathway that their identifiers have in BiGG, VMH, KEGG or MetaCyc, so a group may be only a fragment of its pathway.

1. myo-Inositol 1-phosphate phosphahydrolase, EC 3.1.3.25
   H2O + Inositol 1-phosphate => Phosphate + H+ + L-Inositol  (cytosol)

2. myo-Inositol 4-phosphate phosphahydrolase, EC 3.1.3.25
   H2O + Inositol 4-phosphate => Phosphate + H+ + L-Inositol  (cytosol)

3. 2,4,6/3,5-Pentahydroxycyclohexanone hydro-lyase, EC 4.2.1.44
   2-Inosose => H2O + DKDI  (cytosol)

4. ATP:1-Phosphatidyl-1D-myo-inositol 4-phosphotransferase, EC 2.7.1.67
   ATP + 1-Phosphatidyl-myo-inositol => ADP + Phosphatidylinositol 4-phosphate  (cytosol)